One subsystem of EMBL GEMs Rhodoluna lacicola MWH Ta8, a genome-scale metabolic model of Rhodoluna lacicola MWH Ta8: 5 reactions and 5 genes.
The model file names no subsystems; reactions are grouped by the subsystem or pathway that their identifiers have in BiGG, VMH, KEGG or MetaCyc, so a group may be only a fragment of its pathway.

1. Alanine racemase, EC 5.1.1.1
   L-Alanine <=> D-Alanine  (cytosol)
   Genes: WP_038503134.1

2. L-alanine transaminase, EC 2.6.1.2
   2-Oxoglutarate + L-Alanine <=> L-Glutamate + Pyruvate  (cytosol)
   Genes: WP_038502681.1

3. Aspartate transaminase, EC 2.6.1.1
   2-Oxoglutarate + L-Aspartate <=> L-Glutamate + Oxaloacetate  (cytosol)
   Genes: WP_038501799.1

4. L-aspartate oxidase, EC 1.4.3.2
   L-Aspartate + H2O + O2 => Hydrogen peroxide + Ammonium + Oxaloacetate  (cytosol)
   Genes: WP_051636315.1

5. L-aspartase, EC 4.3.1.1
   L-Aspartate => Fumarate + Ammonium  (cytosol)
   Genes: WP_038501603.1

Genes: WP_038503134.1, WP_038502681.1, WP_051636315.1, WP_038501603.1, WP_038501799.1

Subsystem: Alanine and Aspartate Metabolism